Organism: Chenopodium quinoa
Source: MapMan bin assignment (PLAZA 5.0)

Genes assigned to this bin (2):
- LOC110720365 (transcription initiation factor IIE subunit alpha-like)
- LOC110728239 (transcription initiation factor IIE subunit alpha-like)

MapMan bin: RNA biosynthesis > RNA polymerase II-dependent transcription > transcription initiation > TFIIe basal transcription factor heterodimer > subunit alpha
Identifier: 15.3.3.3.1
Parent bin: RNA biosynthesis > RNA polymerase II-dependent transcription > transcription initiation > TFIIe basal transcription factor heterodimer
